Organism: Solanum tuberosum
Source: MapMan bin assignment (PLAZA 5.0)

Transferase transferring one-carbon group (73):
- LOC102578461 (trans-resveratrol di-O-methyltransferase-like)
- LOC102578543 (salicylate carboxymethyltransferase-like)
- LOC102579643 ((R,S)-reticuline 7-O-methyltransferase-like)
- LOC102579772 ((RS)-norcoclaurine 6-O-methyltransferase-like)
- LOC102580081 (caffeic acid 3-O-methyltransferase-like)
- LOC102583828 (trans-resveratrol di-O-methyltransferase-like)
- LOC102583864 (trans-resveratrol di-O-methyltransferase-like)
- LOC102589438 (histone-lysine N-methyltransferase, H3 lysine-9 specific SUVH6-like)
- LOC102589764 (histone-lysine N-methyltransferase, H3 lysine-9 specific SUVH6-like)
- LOC102590256 (salicylate carboxymethyltransferase)
- LOC102590422 (trans-resveratrol di-O-methyltransferase-like)
- LOC102590739 (probable S-adenosylmethionine-dependent methyltransferase At5g38780)
- LOC102592447 (trans-resveratrol di-O-methyltransferase-like)
- LOC102592451 (histone-lysine N-methyltransferase, H3 lysine-9 specific SUVH6-like)
- LOC102592966 (salicylate carboxymethyltransferase-like)
- LOC102593171 (myricetin O-methyltransferase-like)
- LOC102593293 (histone-lysine N-methyltransferase, H3 lysine-9 specific SUVH8-like)
- LOC102598302 (benzoate carboxyl methyltransferase-like)
- LOC102598963 (caffeic acid 3-O-methyltransferase-like)
- LOC102599225 (uncharacterized LOC102599225)
- LOC102599248 ((RS)-norcoclaurine 6-O-methyltransferase-like)
- LOC102599285 (caffeic acid 3-O-methyltransferase-like)
- LOC102599938 (caffeic acid 3-O-methyltransferase-like)
- LOC102601252 (trans-resveratrol di-O-methyltransferase-like)
- LOC102601585 (uncharacterized LOC102601585)
- LOC102601955 (caffeic acid 3-O-methyltransferase 1-like)
- LOC102602479 (trans-resveratrol di-O-methyltransferase-like)
- LOC102602689 (trans-resveratrol di-O-methyltransferase-like)
- LOC102602761 (ribulose-1,5 bisphosphate carboxylase/oxygenase large subunit N-methyltransferase, chloroplastic)
- LOC102603211 (probable S-adenosylmethionine-dependent methyltransferase At5g38780)
- LOC102603954 (probable S-adenosylmethionine-dependent methyltransferase At5g38100)
- LOC102604292 (probable S-adenosylmethionine-dependent methyltransferase At5g38100)
- LOC102604370 (probable S-adenosylmethionine-dependent methyltransferase At5g38780)
- LOC102604578 (protein arginine N-methyltransferase 2)
- LOC107058365 (caffeic acid 3-O-methyltransferase-like)
- LOC107058854 (histone-lysine N-methyltransferase, H3 lysine-9 specific SUVH6-like)
- PGSC0003DMG400000270
- PGSC0003DMG400000851
- PGSC0003DMG400001282
- PGSC0003DMG400001800
- PGSC0003DMG400001813
- PGSC0003DMG400004342
- PGSC0003DMG400006696
- PGSC0003DMG400009732
- PGSC0003DMG400010549
- PGSC0003DMG400012023
- PGSC0003DMG400013342
- PGSC0003DMG400013813
- PGSC0003DMG400015504
- PGSC0003DMG400017552
- PGSC0003DMG400018687
- PGSC0003DMG400018688
- PGSC0003DMG400020095
- PGSC0003DMG400021004
- PGSC0003DMG400021005
- PGSC0003DMG400022795
- PGSC0003DMG400027301
- PGSC0003DMG400029231
- PGSC0003DMG400029240
- PGSC0003DMG400029624
- PGSC0003DMG400030131
- PGSC0003DMG400030251
- PGSC0003DMG400031340
- PGSC0003DMG400031501
- PGSC0003DMG400033148
- PGSC0003DMG400034574
- PGSC0003DMG400036559
- PGSC0003DMG400046602
- PGSC0003DMG401016632
- PGSC0003DMG401022780
- PGSC0003DMG402018646
- PGSC0003DMG402025689
- PGSC0003DMG402030252

Transferase transferring aldehyde or ketonic group (1):
LOC102581220

Acyltransferase (112):
- LOC102597367 (anthocyanidin 3-O-glucoside 6''-O-acyltransferase-like)
- PGSC0003DMG400008635
- LOC107059221 (acylsugar acyltransferase 3-like)
- LOC102578730 (acylsugar acyltransferase 3-like)
- LOC102584624 (agmatine coumaroyltransferase-2-like)
- LOC102593304 (uncharacterized acetyltransferase At3g50280-like)
- PGSC0003DMG400036129
- LOC102585244 (uncharacterized acetyltransferase At3g50280-like)
- PGSC0003DMG400005058
- LOC107061326 (acylsugar acyltransferase 3-like)
- LOC107058422 (acetyl-CoA-benzylalcohol acetyltransferase-like)
- LOC102586256 (uncharacterized acetyltransferase At3g50280-like)
- PGSC0003DMG400004889
- LOC102597144 (acylsugar acyltransferase 3-like)
- LOC102603382 (anthocyanin 5-aromatic acyltransferase-like)
- PGSC0003DMG402015193
- LOC102585252 (shikimate O-hydroxycinnamoyltransferase-like)
- PGSC0003DMG400009211
- PGSC0003DMG400040501
- LOC107060580 (vinorine synthase-like)
- LOC107061453 (acylsugar acyltransferase 3-like)
- LOC102581935 (acylsugar acyltransferase 3-like)
- PGSC0003DMG400029256
- LOC107057724 (uncharacterized acetyltransferase At3g50280-like)
- PGSC0003DMG400026632
- PGSC0003DMG400027463
- PGSC0003DMG400042441
- PGSC0003DMG400026254
- LOC102599397 (omega-hydroxypalmitate O-feruloyl transferase)
- PGSC0003DMG400004448
- PGSC0003DMG400017983
- LOC102598013 (methanol O-anthraniloyltransferase-like)
- LOC102598447 (pelargonidin 3-O-(6-caffeoylglucoside) 5-O-(6-O-malonylglucoside) 4'''-malonyltransferase-like)
- LOC107058038 (acylsugar acyltransferase 3-like)
- LOC102580108 (acylsugar acyltransferase 3-like)
- PGSC0003DMG400013200
- PGSC0003DMG400005059
- PGSC0003DMG400013999
- PGSC0003DMG400026366
- LOC102595755 (agmatine coumaroyltransferase-2-like)
- PGSC0003DMG401026367
- LOC102578320 (acetyl-CoA-benzylalcohol acetyltransferase-like)
- LOC102594495 (agmatine coumaroyltransferase-2-like)
- PGSC0003DMG400007310
- LOC102604755 (acetyl-CoA-benzylalcohol acetyltransferase-like)
- LOC107058033 (acylsugar acyltransferase 3-like)
- LOC107058426 (acetyl-CoA-benzylalcohol acetyltransferase-like)
- PGSC0003DMG400046086
- LOC102579111 (methanol O-anthraniloyltransferase-like)
- LOC102596634 (vinorine synthase-like)
- PGSC0003DMG400006731
- LOC102583589 (omega-hydroxypalmitate O-feruloyl transferase-like)
- LOC102592400 (anthocyanin 5-aromatic acyltransferase-like)
- PGSC0003DMG400018699
- PGSC0003DMG400029264
- PGSC0003DMG400007171
- LOC107058424 (acetyl-CoA-benzylalcohol acetyltransferase-like)
- LOC107058432 (acetyl-CoA-benzylalcohol acetyltransferase-like)
- PGSC0003DMG400007800
- LOC102582308 (methanol O-anthraniloyltransferase-like)
- PGSC0003DMG400023594
- LOC102577662 (HQT)
- LOC102581131 (acylsugar acyltransferase 3-like)
- PGSC0003DMG400007312
- LOC102586710 (vinorine synthase)
- LOC102584011 (uncharacterized acetyltransferase At3g50280-like)
- PGSC0003DMG400009393
- PGSC0003DMG400036499
- PGSC0003DMG400001076
- LOC102598379 (salutaridinol 7-O-acetyltransferase-like)
- PGSC0003DMG400023230
- LOC102585820 (salutaridinol 7-O-acetyltransferase-like)
- PGSC0003DMG401015193
- LOC102581513 (acylsugar acyltransferase 3-like)
- PGSC0003DMG401011536
- PGSC0003DMG400042913
- LOC107057821 (acylsugar acyltransferase 3-like)
- LOC102586116 (uncharacterized LOC102586116)
- LOC102589362 (anthranilate N-benzoyltransferase protein 1)
- PGSC0003DMG400027462
- PGSC0003DMG400013998
- PGSC0003DMG401026977
- LOC102599933 (acetyl-CoA-benzylalcohol acetyltransferase-like)
- PGSC0003DMG400001075
- PGSC0003DMG400010327
- PGSC0003DMG400013169
- PGSC0003DMG400029262
- PGSC0003DMG400007411
- LOC102600568 (vinorine synthase-like)
- PGSC0003DMG400025206
- PGSC0003DMG400024290
- LOC107060902 (acylsugar acyltransferase 3-like)
- LOC102600552 (omega-hydroxypalmitate O-feruloyl transferase-like)
- LOC102605429 (acetyl-CoA-benzylalcohol acetyltransferase-like)
- LOC102596330 (acetyl-CoA-benzylalcohol acetyltransferase-like)
- PGSC0003DMG400024138
- LOC102597068 (lecithin-cholesterol acyltransferase-like 1)
- LOC107058428 (acetyl-CoA-benzylalcohol acetyltransferase-like)
- PGSC0003DMG400017431
- PGSC0003DMG400014003
- PGSC0003DMG400018014
- PGSC0003DMG400017981
- LOC102587282 (3'-N-debenzoyl-2'-deoxytaxol N-benzoyltransferase)
- PGSC0003DMG400006730
- LOC107058034 (acylsugar acyltransferase 3-like)
- LOC102589019 (vinorine synthase-like)
- LOC102585228 (acylsugar acyltransferase 3-like)
- LOC102605147 (anthocyanin 5-aromatic acyltransferase-like)
- LOC102605928 (anthranilate N-benzoyltransferase protein 2)
- LOC102604078 (acetyl-CoA-benzylalcohol acetyltransferase-like)
- LOC102601444 (omega-hydroxypalmitate O-feruloyl transferase)
- LOC107060478 (acylsugar acyltransferase 3-like)

Glycosyltransferase (290):
LOC102577928, LOC102578319, LOC102578390, LOC102578538, LOC102578731, LOC102578982, LOC102579391, LOC102579985, LOC102579997, LOC102580076, LOC102580161, LOC102580938, LOC102581401, LOC102581417, LOC102581605, LOC102581731, LOC102581928, LOC102582057, LOC102582249, LOC102582377, LOC102582381, LOC102582586, LOC102582599, LOC102582803, LOC102583244,
LOC102583510, LOC102583599, LOC102583835, LOC102584155, LOC102584175, LOC102584181, LOC102584315, LOC102584396, LOC102584658, LOC102585196, LOC102586120, LOC102586973, LOC102588287, LOC102588714, LOC102589219, LOC102589545, LOC102589593, LOC102590018, LOC102590243, LOC102590518, LOC102590649, LOC102591177, LOC102591695, LOC102592315, LOC102592659,
LOC102592757, LOC102592777, LOC102592932, LOC102593207, LOC102593314, LOC102593972, LOC102594045, LOC102594178, LOC102594338, LOC102594633, LOC102594670, LOC102594705, LOC102594832, LOC102594899, LOC102595023, LOC102596099, LOC102596452, LOC102597332, LOC102597344, LOC102597579, LOC102597825, LOC102598081, LOC102598118, LOC102598268, LOC102598611,
LOC102598622, LOC102598754, LOC102598951, LOC102599069, LOC102599178, LOC102599261, LOC102599394, LOC102599449, LOC102599505, LOC102599785, LOC102599831, LOC102600003, LOC102600071, LOC102600174, LOC102600382, LOC102600509, LOC102600828, LOC102601174, LOC102601287, LOC102601341, LOC102601479, LOC102601517, LOC102601808, LOC102601849, LOC102601926,
LOC102602182, LOC102602361, LOC102602828, LOC102602853, LOC102603042, LOC102603088, LOC102603337, LOC102603422, LOC102603445, LOC102603508, LOC102603523, LOC102603640, LOC102603872, LOC102603881, LOC102603929, LOC102604175, LOC102604306, LOC102604633, LOC102604972, LOC102605035, LOC102605145, LOC102605297, LOC102605629, LOC102605759, LOC102605964,
LOC102605988, LOC102606006, LOC102606093, LOC102606387, LOC102606433, LOC107057792, LOC107058752, LOC107058863, LOC107059142, LOC107059757, LOC107060575, LOC107061320, LOC107061623, LOC107061624, LOC107061632, LOC107061633, LOC107061873, LOC107061972, LOC107061997, LOC107062160, LOC107062162, LOC107062311, LOC107062557, LOC107062810, LOC107063235,
LOC107063415, LOC107063420, PGSC0003DMG400000103, PGSC0003DMG400000246, PGSC0003DMG400001439, PGSC0003DMG400002309, PGSC0003DMG400002946, PGSC0003DMG400003878, PGSC0003DMG400003888, PGSC0003DMG400004114, PGSC0003DMG400004668, PGSC0003DMG400004669, PGSC0003DMG400005127, PGSC0003DMG400005875, PGSC0003DMG400006737, PGSC0003DMG400006949, PGSC0003DMG400006950, PGSC0003DMG400007908, PGSC0003DMG400007980, PGSC0003DMG400007982, PGSC0003DMG400008201, PGSC0003DMG400009300, PGSC0003DMG400009411, PGSC0003DMG400009441, PGSC0003DMG400009525,
PGSC0003DMG400009526, PGSC0003DMG400009529, PGSC0003DMG400009534, PGSC0003DMG400011030, PGSC0003DMG400011031, PGSC0003DMG400011749, PGSC0003DMG400012027, PGSC0003DMG400012068, PGSC0003DMG400012707, PGSC0003DMG400013077, PGSC0003DMG400013557, PGSC0003DMG400013603, PGSC0003DMG400013605, PGSC0003DMG400013606, PGSC0003DMG400013909, PGSC0003DMG400014823, PGSC0003DMG400014952, PGSC0003DMG400015327, PGSC0003DMG400015438, PGSC0003DMG400016050, PGSC0003DMG400016051, PGSC0003DMG400016121, PGSC0003DMG400016123, PGSC0003DMG400016195, PGSC0003DMG400016610,
PGSC0003DMG400017119, PGSC0003DMG400017249, PGSC0003DMG400017250, PGSC0003DMG400017508, PGSC0003DMG400017768, PGSC0003DMG400018062, PGSC0003DMG400018063, PGSC0003DMG400018097, PGSC0003DMG400018416, PGSC0003DMG400018417, PGSC0003DMG400018443, PGSC0003DMG400019485, PGSC0003DMG400019497, PGSC0003DMG400019560, PGSC0003DMG400020895, PGSC0003DMG400020896, PGSC0003DMG400020900, PGSC0003DMG400020938, PGSC0003DMG400020943, PGSC0003DMG400021569, PGSC0003DMG400021689, PGSC0003DMG400021694, PGSC0003DMG400021695, PGSC0003DMG400021697, PGSC0003DMG400022818,
PGSC0003DMG400023385, PGSC0003DMG400023386, PGSC0003DMG400024618, PGSC0003DMG400025532, PGSC0003DMG400025599, PGSC0003DMG400025871, PGSC0003DMG400025872, PGSC0003DMG400025873, PGSC0003DMG400026322, PGSC0003DMG400026890, PGSC0003DMG400026930, PGSC0003DMG400027200, PGSC0003DMG400027338, PGSC0003DMG400028671, PGSC0003DMG400029068, PGSC0003DMG400029130, PGSC0003DMG400029131, PGSC0003DMG400029226, PGSC0003DMG400029293, PGSC0003DMG400029350, PGSC0003DMG400029493, PGSC0003DMG400029495, PGSC0003DMG400029587, PGSC0003DMG400030338, PGSC0003DMG400030806,
PGSC0003DMG400031101, PGSC0003DMG400031454, PGSC0003DMG400034672, PGSC0003DMG400035383, PGSC0003DMG400035666, PGSC0003DMG400035689, PGSC0003DMG400035976, PGSC0003DMG400036009, PGSC0003DMG400036682, PGSC0003DMG400037235, PGSC0003DMG400037698, PGSC0003DMG400038004, PGSC0003DMG400038249, PGSC0003DMG400038276, PGSC0003DMG400038305, PGSC0003DMG400039789, PGSC0003DMG400040021, PGSC0003DMG400040962, PGSC0003DMG400041434, PGSC0003DMG400041532, PGSC0003DMG400042118, PGSC0003DMG400042829, PGSC0003DMG400042833, PGSC0003DMG400043363, PGSC0003DMG400044788,
PGSC0003DMG400045075, PGSC0003DMG400045327, PGSC0003DMG400046494, PGSC0003DMG401006223, PGSC0003DMG401010005, PGSC0003DMG401027133, PGSC0003DMG401030805, PGSC0003DMG401030822, PGSC0003DMG402000058, PGSC0003DMG402006223, PGSC0003DMG402010005, PGSC0003DMG402017077, PGSC0003DMG402026931, PGSC0003DMG402028232, PGSC0003DMG402030805

Transferase transferring alkyl or aryl group, other than methyl group (56):
PGSC0003DMG400043528, PGSC0003DMG400026541, PGSC0003DMG400041395, PGSC0003DMG400040261, PGSC0003DMG400034602, PGSC0003DMG400026772, PGSC0003DMG400047106, PGSC0003DMG400044693, PGSC0003DMG400041859, PGSC0003DMG400046352, PGSC0003DMG400038470, PGSC0003DMG400042885, PGSC0003DMG400036951, PGSC0003DMG400039457, PGSC0003DMG400014561, PGSC0003DMG400036530, PGSC0003DMG400045199, PGSC0003DMG400035881, PGSC0003DMG400044453, PGSC0003DMG400039977, LOC107063148, PGSC0003DMG400045976, PGSC0003DMG400043272, PGSC0003DMG400040027, LOC102605568,
PGSC0003DMG400040064, PGSC0003DMG400036132, PGSC0003DMG400040842, PGSC0003DMG400043900, PGSC0003DMG400036946, PGSC0003DMG400037166, PGSC0003DMG400038336, PCAS-2, PGSC0003DMG400034473, PGSC0003DMG400046917, PGSC0003DMG400035945, PGSC0003DMG400034585, PGSC0003DMG400037026, PGSC0003DMG400043062, PGSC0003DMG400037610, LOC102580415, PGSC0003DMG400046627, LOC102604154, PGSC0003DMG400041401, PGSC0003DMG400040970, PGSC0003DMG400042147, PGSC0003DMG400041388, PGSC0003DMG400026805, PGSC0003DMG400038341, PGSC0003DMG400037891,
PGSC0003DMG400036656, PGSC0003DMG400041074, PGSC0003DMG400039644, PGSC0003DMG400038123, PGSC0003DMG400039211, PGSC0003DMG400042401

Transferase transferring nitrogenous group (1):
PGSC0003DMG400029872

Transferase transferring phosphorus-containing group (299):
LOC102578955, LOC102580585, LOC102580811, LOC102581380, LOC102582318, LOC102582446, LOC102582462, LOC102582550, LOC102583228, LOC102583295, LOC102583737, LOC102584227, LOC102584240, LOC102584491, LOC102584786, LOC102585723, LOC102585774, LOC102586076, LOC102586112, LOC102586183, LOC102586346, LOC102586743, LOC102586845, LOC102586933, LOC102587276,
LOC102587594, LOC102587595, LOC102588420, LOC102588553, LOC102588748, LOC102589111, LOC102589584, LOC102592330, LOC102592551, LOC102592886, LOC102592901, LOC102593075, LOC102593181, LOC102593201, LOC102594030, LOC102594415, LOC102594908, LOC102595105, LOC102595334, LOC102595857, LOC102596150, LOC102597235, LOC102597864, LOC102597880, LOC102597940,
LOC102597996, LOC102598051, LOC102598191, LOC102598432, LOC102598952, LOC102598968, LOC102599492, LOC102599681, LOC102600028, LOC102600248, LOC102600537, LOC102600678, LOC102600747, LOC102601817, LOC102601913, LOC102601937, LOC102602072, LOC102602374, LOC102602492, LOC102602873, LOC102603466, LOC102603598, LOC102603858, LOC102605410, LOC102605578,
LOC102605711, LOC102606425, LOC107058129, LOC107058130, LOC107058860, LOC107058861, LOC107059041, LOC107059103, LOC107059104, LOC107059105, LOC107059301, LOC107059598, LOC107059599, LOC107059933, LOC107060490, LOC107061414, LOC107061590, LOC107061591, LOC107063133, PGSC0003DMG400000438, PGSC0003DMG400001059, PGSC0003DMG400001271, PGSC0003DMG400001361, PGSC0003DMG400002017, PGSC0003DMG400002045,
PGSC0003DMG400002602, PGSC0003DMG400003192, PGSC0003DMG400003253, PGSC0003DMG400003294, PGSC0003DMG400003429, PGSC0003DMG400003982, PGSC0003DMG400003999, PGSC0003DMG400004000, PGSC0003DMG400004401, PGSC0003DMG400004553, PGSC0003DMG400005044, PGSC0003DMG400005045, PGSC0003DMG400005318, PGSC0003DMG400005352, PGSC0003DMG400005689, PGSC0003DMG400005730, PGSC0003DMG400005879, PGSC0003DMG400006000, PGSC0003DMG400007243, PGSC0003DMG400007557, PGSC0003DMG400008806, PGSC0003DMG400009114, PGSC0003DMG400009848, PGSC0003DMG400010427, PGSC0003DMG400010484,
PGSC0003DMG400010488, PGSC0003DMG400010504, PGSC0003DMG400010701, PGSC0003DMG400010939, PGSC0003DMG400010941, PGSC0003DMG400011843, PGSC0003DMG400011871, PGSC0003DMG400011932, PGSC0003DMG400012083, PGSC0003DMG400012084, PGSC0003DMG400012157, PGSC0003DMG400012992, PGSC0003DMG400013232, PGSC0003DMG400013499, PGSC0003DMG400013798, PGSC0003DMG400013802, PGSC0003DMG400013803, PGSC0003DMG400013804, PGSC0003DMG400013884, PGSC0003DMG400013953, PGSC0003DMG400013955, PGSC0003DMG400013956, PGSC0003DMG400013957, PGSC0003DMG400014060, PGSC0003DMG400014064,
PGSC0003DMG400014577, PGSC0003DMG400014578, PGSC0003DMG400014579, PGSC0003DMG400014623, PGSC0003DMG400015079, PGSC0003DMG400015083, PGSC0003DMG400015170, PGSC0003DMG400015834, PGSC0003DMG400015977, PGSC0003DMG400016129, PGSC0003DMG400016756, PGSC0003DMG400017105, PGSC0003DMG400017278, PGSC0003DMG400017358, PGSC0003DMG400017716, PGSC0003DMG400017728, PGSC0003DMG400017738, PGSC0003DMG400017946, PGSC0003DMG400018026, PGSC0003DMG400019039, PGSC0003DMG400019048, PGSC0003DMG400019276, PGSC0003DMG400019415, PGSC0003DMG400019542, PGSC0003DMG400019566,
PGSC0003DMG400019721, PGSC0003DMG400019722, PGSC0003DMG400019725, PGSC0003DMG400019726, PGSC0003DMG400019790, PGSC0003DMG400019801, PGSC0003DMG400019802, PGSC0003DMG400020016, PGSC0003DMG400020040, PGSC0003DMG400020190, PGSC0003DMG400020459, PGSC0003DMG400020744, PGSC0003DMG400020846, PGSC0003DMG400020847, PGSC0003DMG400020894, PGSC0003DMG400020898, PGSC0003DMG400020899, PGSC0003DMG400022056, PGSC0003DMG400023550, PGSC0003DMG400023554, PGSC0003DMG400023586, PGSC0003DMG400024148, PGSC0003DMG400024149, PGSC0003DMG400024258, PGSC0003DMG400024993,
PGSC0003DMG400025218, PGSC0003DMG400025558, PGSC0003DMG400025595, PGSC0003DMG400025596, PGSC0003DMG400025600, PGSC0003DMG400025635, PGSC0003DMG400025706, PGSC0003DMG400026097, PGSC0003DMG400026123, PGSC0003DMG400026185, PGSC0003DMG400026679, PGSC0003DMG400026748, PGSC0003DMG400027467, PGSC0003DMG400027468, PGSC0003DMG400027482, PGSC0003DMG400027822, PGSC0003DMG400027968, PGSC0003DMG400028202, PGSC0003DMG400028560, PGSC0003DMG400028562, PGSC0003DMG400028742, PGSC0003DMG400028995, PGSC0003DMG400029128, PGSC0003DMG400029186, PGSC0003DMG400029187,
PGSC0003DMG400029548, PGSC0003DMG400029932, PGSC0003DMG400030115, PGSC0003DMG400030118, PGSC0003DMG400030119, PGSC0003DMG400030142, PGSC0003DMG400030290, PGSC0003DMG400030291, PGSC0003DMG400030292, PGSC0003DMG400030298, PGSC0003DMG400030578, PGSC0003DMG400030579, PGSC0003DMG400030581, PGSC0003DMG400030658, PGSC0003DMG400030990, PGSC0003DMG400031028, PGSC0003DMG400031228, PGSC0003DMG400031485, PGSC0003DMG400033914, PGSC0003DMG400034531, PGSC0003DMG400034859, PGSC0003DMG400036104, PGSC0003DMG400036202, PGSC0003DMG400036377, PGSC0003DMG400036450,
PGSC0003DMG400036774, PGSC0003DMG400037480, PGSC0003DMG400038191, PGSC0003DMG400038258, PGSC0003DMG400038397, PGSC0003DMG400038504, PGSC0003DMG400040053, PGSC0003DMG400040224, PGSC0003DMG400040729, PGSC0003DMG400041375, PGSC0003DMG400041592, PGSC0003DMG400041593, PGSC0003DMG400041977, PGSC0003DMG400043403, PGSC0003DMG400043798, PGSC0003DMG400043999, PGSC0003DMG400044745, PGSC0003DMG400045947, PGSC0003DMG400046460, PGSC0003DMG400046796, PGSC0003DMG401004603, PGSC0003DMG401009323, PGSC0003DMG401011202, PGSC0003DMG401016989, PGSC0003DMG401020019,
PGSC0003DMG401026153, PGSC0003DMG401026585, PGSC0003DMG401028731, PGSC0003DMG402003983, PGSC0003DMG402003998, PGSC0003DMG402004406, PGSC0003DMG402005047, PGSC0003DMG402009415, PGSC0003DMG402011794, PGSC0003DMG402014044, PGSC0003DMG402014186, PGSC0003DMG402015976, PGSC0003DMG402019239, PGSC0003DMG402019242, PGSC0003DMG402023302, PGSC0003DMG402023552, PGSC0003DMG402023640, PGSC0003DMG402027811, PGSC0003DMG402029906, PGSC0003DMG402030114, PGSC0003DMG402030580, PGSC0003DMG402031202, PGSC0003DMG403014059, PGSC0003DMG404029448

Transferase transferring sulfur-containing group (22):
- LOC102582041 (cytosolic sulfotransferase 7-like)
- LOC102590546 (cytosolic sulfotransferase 12-like)
- LOC102601496 (lipoyl synthase, chloroplastic)
- LOC102602899 (cytosolic sulfotransferase 5-like)
- LOC107060147 (flavonol 3-sulfotransferase-like)
- LOC107061179 (cytosolic sulfotransferase 12-like)
- LOC107063439 (cytosolic sulfotransferase 5-like)
- PGSC0003DMG400000144
- PGSC0003DMG400002358
- PGSC0003DMG400003287
- PGSC0003DMG400009660
- PGSC0003DMG400014947
- PGSC0003DMG400014962
- PGSC0003DMG400026752
- PGSC0003DMG400026753
- PGSC0003DMG400027779
- PGSC0003DMG400028341
- PGSC0003DMG400028350
- PGSC0003DMG400031776
- PGSC0003DMG400039919
- PGSC0003DMG400046521
- PGSC0003DMG403028340

MapMan bin: Enzyme classification > EC_2 transferases
Identifier: 50.2
Parent bin: Enzyme classification
Child terms with annotated genes: Enzyme classification > EC_2 transferases > EC_2.1 transferase transferring one-carbon group (73); Enzyme classification > EC_2 transferases > EC_2.2 transferase transferring aldehyde or ketonic group (1); Enzyme classification > EC_2 transferases > EC_2.3 acyltransferase (112); Enzyme classification > EC_2 transferases > EC_2.4 glycosyltransferase (290); Enzyme classification > EC_2 transferases > EC_2.5 transferase transferring alkyl or aryl group, other than methyl group (56); Enzyme classification > EC_2 transferases > EC_2.6 transferase transferring nitrogenous group (1); Enzyme classification > EC_2 transferases > EC_2.7 transferase transferring phosphorus-containing group (299); Enzyme classification > EC_2 transferases > EC_2.8 transferase transferring sulfur-containing group (22)
